Organism: Neisseria animaloris. Proteins placed by automatic annotation (unreviewed entries).

Sub-pathway: FMN from riboflavin (ATP route)
Step 1 of 1: riboflavin kinase (EC 2.7.1.26); FAD synthase (EC 2.7.7.2). Genes: ribF (NCTC12227_01349, A0A3S5BQB2)
  riboflavin + ATP = FMN + ADP + H(+) [RHEA:14357]
  FMN + ATP + H(+) = FAD + diphosphate [RHEA:17237]

Pathway: FMN biosynthesis (cofactor biosynthesis) in Neisseria animaloris.
